Glycolysis in Luteimonas aestuarii

Class: Carbohydrate degradation. Proteins placed by automatic annotation (unreviewed entries).

Sub-pathway: D-glyceraldehyde 3-phosphate and glycerone phosphate from D-glucose
Step 2 of 4: glucose-6-phosphate isomerase (EC 5.3.1.9). Genes: pgi (E2F46_00890, A0A4R5U4B3)
  alpha-D-glucose 6-phosphate = beta-D-fructose 6-phosphate [RHEA:11816]
Step 3 of 4: diphosphate--fructose-6-phosphate 1-phosphotransferase (EC 2.7.1.90). Genes: pfp (E2F46_16880, A0A4R5TMJ9)
  beta-D-fructose 6-phosphate + diphosphate = beta-D-fructose 1,6-bisphosphate + phosphate + H(+) [RHEA:13613]
Step 4 of 4: fructose-bisphosphate aldolase (EC 4.1.2.13). Genes: E2F46_03255 (A0A4R5U110)
  beta-D-fructose 1,6-bisphosphate = D-glyceraldehyde 3-phosphate + dihydroxyacetone phosphate [RHEA:14729]

Sub-pathway: D-glyceraldehyde 3-phosphate from glycerone phosphate
Step 1 of 1: triose-phosphate isomerase (EC 5.3.1.1). Genes: tpiA (E2F46_00670, A0A4R5U411)
  D-glyceraldehyde 3-phosphate = dihydroxyacetone phosphate [RHEA:18585]

Sub-pathway: pyruvate from D-glyceraldehyde 3-phosphate
Step 2 of 5: phosphoglycerate kinase (EC 2.7.2.3). Genes: pgk (E2F46_03245, A0A4R5U140)
  (2R)-3-phosphoglycerate + ATP = (2R)-3-phospho-glyceroyl phosphate + ADP [RHEA:14801]
Step 3 of 5: phosphoglycerate mutase (2,3-diphosphoglycerate-dependent) (EC 5.4.2.11); phosphoglycerate mutase (2,3-diphosphoglycerate-independent) (EC 5.4.2.12). Genes: gpmI (E2F46_16275, A0A4R5TIN2)
  (2R)-2-phosphoglycerate = (2R)-3-phosphoglycerate [RHEA:15901]
Step 4 of 5: phosphopyruvate hydratase (EC 4.2.1.11). Genes: eno (E2F46_07430, A0A4R5TV82)
  (2R)-2-phosphoglycerate = phosphoenolpyruvate + H2O [RHEA:10164]
Step 5 of 5: pyruvate kinase (EC 2.7.1.40). Genes: pyk (E2F46_03250, A0A4V3AMK8)
  pyruvate + ATP = phosphoenolpyruvate + ADP + H(+) [RHEA:18157]

Not placed at a step:
Other members. Genes: E2F46_12030 (A0A4R5TQU9)
